Organism: Zoysia japonica ssp. nagirizaki
Source: MapMan bin assignment (PLAZA 5.0)

Genes assigned to this bin (1):
- Zjn_sc00031.1.g00250.1.am.mkhc

MapMan bin: Nutrient uptake > metal homeostasis > iron > iron storage > non-haem ferritin
Identifier: 25.4.2.4.1
Parent bin: Nutrient uptake > metal homeostasis > iron > iron storage
